# Protein biosynthesis > ribosome biogenesis > small ribosomal subunit (SSU) > SSU processome > pre-40S ribosomal subunit nuclear assembly > assembly factor (RRP5)

Organism: Pisum sativum
Source: MapMan bin assignment (PLAZA 5.0)

Genes assigned to this bin (2):
- Psat6g109960
- Psat7g030280

Identifier: 17.1.3.2.1.9
Parent bin: Protein biosynthesis > ribosome biogenesis > small ribosomal subunit (SSU) > SSU processome > pre-40S ribosomal subunit nuclear assembly
